One subsystem of Gut microbiome atlas model msp_0470, a genome-scale metabolic model of unclassified Prevotellaceae (metagenomic species pangenome msp_0470): 13 reactions.
The model file names no subsystems; reactions are grouped by the subsystem or pathway that their identifiers have in BiGG, VMH, KEGG or MetaCyc, so a group may be only a fragment of its pathway.

1. rxn00735, EC 1.1.1.85
   NADH + CO2 + 2-Oxobutyrate ⇌ NAD + D-erythro-3-Methylmalate  (cytosol)

2. rxn02751
   H2O + Citraconate ⇌ D-erythro-3-Methylmalate  (cytosol)

3. 3-Carboxy-3-hydroxy-4-methylpentanoate 3-methyl-2-oxobutanoate-lyase, EC 2.3.3.13, 4.1.3.12
   H2O + Acetyl-CoA + 3-Methyl-2-oxobutanoate → CoA + H+ + 2-Isopropylmalate  (cytosol)

4. 2-Isopropylmalate hydro-lyase, EC 4.2.1.33
   2-Isopropylmalate ⇌ H2O + 2-Isopropylmaleate  (cytosol)

5. 3-Isopropylmalate hydro-lyase, EC 4.2.1.33
   3-Isopropylmalate ⇌ H2O + 2-Isopropylmaleate  (cytosol)

6. 3-Isopropylmalate:NAD+ oxidoreductase, EC 1.1.1.85
   NAD + 3-Isopropylmalate ⇌ NADH + H+ + 2-isopropyl-3-oxosuccinate  (cytosol)

7. (R)-2,3-Dihydroxy-3-methylbutanoate:NADP+ oxidoreductase, EC 1.1.1.86
   NADPH + H+ + 2-Oxo-3-hydroxyisovalerate → NADP + 2,3-Dihydroxy-isovalerate  (cytosol)

8. rxn05109, EC 2.3.3.-, 2.3.1.182
   H2O + Pyruvate + Acetyl-CoA → CoA + H+ + D-Citramalate  (cytosol)

9. (R)-2-Methylmalate hydro-lyase, EC 4.2.1.35
   D-Citramalate ⇌ H2O + Citraconate  (cytosol)

10. 2-aceto-2-hydroxybutanoate synthase, EC 4.1.3.18
   Pyruvate + H+ + 2-Oxobutyrate → CO2 + 2-Aceto-2-hydroxybutanoate  (cytosol)

11. (S)-2-Aceto-2-hydroxybutanoate:NADP+ oxidoreductase (isomerizing), EC 1.1.1.86, 5.4.99.3
   2-Aceto-2-hydroxybutanoate ⇌ (R)-3-Hydroxy-3-methyl-2-oxopentanoate  (cytosol)

12. (R)-2,3-Dihydroxy-3-methylpentanoate:NADP+ oxidoreductase, EC 1.1.1.86
   NADPH + H+ + (R)-3-Hydroxy-3-methyl-2-oxopentanoate → NADP + 2,3-Dihydroxy-3-methylvalerate  (cytosol)

13. (R)-2,3-Dihydroxy-3-methylpentanoate hydro-lyase, EC 4.2.1.9
   2,3-Dihydroxy-3-methylvalerate → H2O + 3MOP  (cytosol)

Subsystem: Valine, leucine and isoleucine biosynthesis